Pantothenate and CoA biosynthesis - Neochlamydia sp. S13
KEGG pathway ney00770
Organism: Neochlamydia sp. S13 (Prokaryotes > Bacteria > Chlamydiota > Neochlamydia)
Derived from the reference map by orthology, which does not show that the pathway is active here.
Class: Metabolism > Metabolism of cofactors and vitamins

Reactions:
- Dephospho-CoA => CoA. ATP + Dephospho-CoA <=> ADP + CoA (R00130, EC 2.7.1.24). Catalysed by dephospho-CoA kinase: NCS13_1_0084.
- Pantetheine 4'-phosphate <=> Dephospho-CoA. Dephospho-CoA + H2O <=> Pantetheine 4'-phosphate + AMP (R03036, EC 3.6.1.9). Catalysed by nucleoside triphosphate diphosphatase: NCS13_1_0347.
- CoA + Apo-[acyl-carrier protein] => Acyl-carrier protein + Adenosine 3',5'-bisphosphate. CoA + Apo-[acyl-carrier protein] <=> Adenosine 3',5'-bisphosphate + Acyl-carrier protein (R01625, EC 2.7.8.7). Catalysed by holo-[acyl-carrier protein] synthase: NCS13_1_0558.
